Pathway: Biosynthesis of various siderophores - Rahnella bonaserana
KEGG pathway rbon00975
Organism: Rahnella bonaserana (Prokaryotes > Bacteria > Enterobacteria > Rahnella)
Derived from the reference map by orthology, which does not show that the pathway is active here.
Class: Metabolism > Biosynthesis of other secondary metabolites

Reactions
* L-Lysine => N6-Hydroxy-L-lysine. L-Lysine + Oxygen + NADPH + H+ <=> N6-Hydroxy-L-lysine + NADP+ + H2O (R00448, EC 1.14.13.59). Catalysed by lysine N6-hydroxylase: QNM34_17835.
* Links L-Aspartate 4-semialdehyde and L-2,4-Diaminobutanoate. L-Glutamate + L-Aspartate 4-semialdehyde <=> 2-Oxoglutarate + L-2,4-Diaminobutanoate (R06977, EC 2.6.1.76). Catalysed by diaminobutyrate-2-oxoglutarate transaminase: QNM34_08375.
* Links L-2,4-Diaminobutanoate and 1,3-Diaminopropane. L-2,4-Diaminobutanoate <=> 1,3-Diaminopropane + CO2 (R07650, EC 4.1.1.86). Catalysed by L-2,4-diaminobutyrate decarboxylase: QNM34_08370.
